A KEGG organism pathway
Organism: Methylorubrum zatmanii (Prokaryotes > Bacteria > Alphaproteobacteria > Methylorubrum)
The steps and any description are KEGG's general ones. This genome's genes are matched to them by orthology.

## Reaction sequence 1 (genes listed for only part of it)
1) GTP => 2,5-Diamino-6-(5-phospho-D-ribosylamino)pyrimidin-4(3H)-one. GTP + 4 H2O <=> Formate + 2,5-Diamino-6-(5-phospho-D-ribosylamino)pyrimidin-4(3H)-one + 2 Orthophosphate (R00425, EC 3.5.4.25). Catalysed by 3,4-dihydroxy 2-butanone 4-phosphate synthase / GTP cyclohydrolase II: B2G69_22520.
2) 2,5-Diamino-6-(5-phospho-D-ribosylamino)pyrimidin-4(3H)-one => 5-Amino-6-(5'-phosphoribosylamino)uracil. 2,5-Diamino-6-(5-phospho-D-ribosylamino)pyrimidin-4(3H)-one + H2O <=> 5-Amino-6-(5'-phosphoribosylamino)uracil + Ammonia (R03459, EC 3.5.4.26). Catalysed by diaminohydroxyphosphoribosylaminopyrimidine deaminase / 5-amino-6-(5-phosphoribosylamino)uracil reductase: B2G69_23415.
3) 5-Amino-6-(5'-phosphoribosylamino)uracil => 5-Amino-6-(5'-phospho-D-ribitylamino)uracil. 5-Amino-6-(5'-phospho-D-ribitylamino)uracil + NADP+ <=> 5-Amino-6-(5'-phosphoribosylamino)uracil + NADPH + H+ (R03458, EC 1.1.1.193). Catalysed by diaminohydroxyphosphoribosylaminopyrimidine deaminase / 5-amino-6-(5-phosphoribosylamino)uracil reductase: B2G69_23415.
4) 5-Amino-6-(5'-phospho-D-ribitylamino)uracil => 5-Amino-6-(1-D-ribitylamino)uracil. Reaction R07280. No gene is listed for this step.
5) New starting compound: D-Ribulose 5-phosphate => L-3,4-Dihydroxybutan-2-one 4-phosphate. D-Ribulose 5-phosphate <=> L-3,4-Dihydroxybutan-2-one 4-phosphate + Formate (R07281, EC 4.1.99.12). Catalysed by 3,4-dihydroxy 2-butanone 4-phosphate synthase / GTP cyclohydrolase II: B2G69_22520.
6) 5-Amino-6-(1-D-ribitylamino)uracil + L-3,4-Dihydroxybutan-2-one 4-phosphate => 6,7-Dimethyl-8-(D-ribityl)lumazine. 5-Amino-6-(1-D-ribitylamino)uracil + L-3,4-Dihydroxybutan-2-one 4-phosphate <=> 6,7-Dimethyl-8-(D-ribityl)lumazine + 2 H2O + Orthophosphate (R04457, EC 2.5.1.78). Catalysed by 6,7-dimethyl-8-ribityllumazine synthase: B2G69_23385.
7) 6,7-Dimethyl-8-(D-ribityl)lumazine => Riboflavin. 2 6,7-Dimethyl-8-(D-ribityl)lumazine <=> Riboflavin + 5-Amino-6-(1-D-ribitylamino)uracil (R00066, EC 2.5.1.9). Catalysed by riboflavin synthase: B2G69_23410.
8) Riboflavin => FMN. ATP + Riboflavin <=> ADP + FMN (R00549, EC 2.7.1.26). Catalysed by riboflavin kinase / FMN adenylyltransferase: B2G69_09350.
9) FMN => FAD. ATP + FMN <=> Diphosphate + FAD (R00161, EC 2.7.7.2). Catalysed by riboflavin kinase / FMN adenylyltransferase: B2G69_09350.

## Further reactions
FMN => Riboflavin. FMN + H2O <=> Riboflavin + Orthophosphate (R00548, EC 3.1.3.2). Catalysed by acid phosphatase (class A): B2G69_15490.
Reduced FMN => Dimethylbenzimidazole. Reduced FMN + Oxygen <=> Dimethylbenzimidazole + D-Erythrose 4-phosphate + H2O (R09083, EC 1.13.11.79). Catalysed by 5,6-dimethylbenzimidazole synthase: B2G69_17475.
FMN => Reduced FMN. Reduced FMN + NADP+ <=> FMN + NADPH + H+ (R05706, EC 1.5.1.38). Catalysed by FMN reductase: B2G69_24580.

Name of this pathway: Riboflavin metabolism - Methylorubrum zatmanii
KEGG pathway mza00740
Class: Metabolism > Metabolism of cofactors and vitamins
